Organism: Homo sapiens
Category: Metabolite Pathway / Disease

Description:
Arginine:glycine amidinotransferase deficiency, also called AGAT deficiency, is an extremely rare inherited inborn error of metabolism (IEM) and an autosomal recessive disorder caused by a defective arginine:glycine amidinotransferase (AGAT) gene. It manifests as a creatine deficiency disorder. Only 14 individuals with AGAT deficiency have been reported. The AGAT enzyme catalyzes the transfer of an amidino group from arginine to glycine yielding ornithine and guanidinoacetate, which is the immediate precursor of creatine. Deficiencies in the AGAT enzyme, therefore, lead to low levels of ornithine, guanidinoacetate, and creatine. People with AGAT deficiency have mild to moderate intellectual disability and delayed speech development. Some affected individuals develop autistic behaviours that affect communication and social interaction. Individuals with AGAT deficiency may experience seizures, especially when they have a fever. Children with AGAT deficiency may not gain weight and grow at the expected rate (failure to thrive) and have delayed development of motor skills such as sitting and walking. Affected individuals may also have weak muscle tone and tend to tire easily due to their low creatine levels. The treatment for AGAT deficiency is creatine supplementation since the body cannot make the creatine on its own. Early-stage (fetal and early postnatal) creatine treatment has shown that those affected can develop normally and that early diagnosis and treatment can substantially improve the final prognosis of AGAT deficiency.

Proteins:
Mitochondrial ornithine transporter 1 (SLC25A15, Q9Y619); Argininosuccinate synthase (ASS1, P00966); Argininosuccinate lyase (ASL, P04424); Carbamoyl-phosphate synthase [ammonia], mitochondrial (CPS1, P31327); Glutamate dehydrogenase 1, mitochondrial (GLUD1, P00367); Ornithine aminotransferase, mitochondrial (OAT, P04181); Delta-1-pyrroline-5-carboxylate dehydrogenase, mitochondrial (ALDH4A1, P30038); Proline dehydrogenase 1, mitochondrial (PRODH, O43272); Pyrroline-5-carboxylate reductase 2 (PYCR2, Q96C36); Prolyl 4-hydroxylase subunit alpha-3 (P4HA3, Q7Z4N8); Probable arginine--tRNA ligase, mitochondrial (RARS2, Q5T160); Glycine amidinotransferase, mitochondrial (GATM, P50440); Guanidinoacetate N-methyltransferase (GAMT, Q14353); Creatine kinase B-type (CKB, P12277); Arginase-1 (ARG1, P05089); Ornithine carbamoyltransferase, mitochondrial (OTC, P00480); D-amino-acid oxidase (DAO, P14920); Aspartate aminotransferase, cytoplasmic (GOT1, P17174); Nitric oxide synthase, brain (NOS1, P29475); Bifunctional glutamate/proline--tRNA ligase (EPRS1, P07814)

Compounds and other labels in the diagram:
1-Pyrroline-2-carboxylic acid; 1-Pyrroline-4-hydroxy-2-carboxylate; 1-Pyrroline-5-carboxylic acid; 4-Hydroxy-2-oxoglutaric acid; 4-Hydroxy-L-glutamic acid; 4-Hydroxyproline; Adenosine diphosphate; Adenosine monophosphate; Adenosine triphosphate; Ammonia; Argininosuccinic acid; Carbamoyl phosphate; Carbon dioxide; Citric acid; Citrulline; Creatine; D-Arginine; D-Ornithine; D-Proline; FAD; Flavin Mononucleotide; Fumaric acid; Glycine; Guanidoacetic acid; Hydrogen Ion; Hydrogen peroxide; L-4-Hydroxyglutamate semialdehyde; L-Arginine; L-Arginyl-tRNA(Arg); L-Aspartic acid; L-Glutamic acid; L-Glutamic γ-semialdehyde; L-Proline; L-Prolyl-tRNA(Pro); Manganese; N(omega)-Hydroxyarginine; NAD; NADH; NADP; NADPH; Nitric oxide; Ornithine; Oxalacetic acid; Oxoglutaric acid; Oxygen; Phosphate; Phosphocreatine; Phosphoric acid; Pyridoxal 5'-phosphate; Pyrophosphate; Pyrroline hydroxycarboxylic acid; S-Adenosylhomocysteine; S-Adenosylmethionine; Succinic acid; Tetrahydrobiopterin; tRNA(Arg); tRNA(Pro); Water

Reactions among these elements:
1. D-Proline + Water + Oxygen => 1-Pyrroline-2-carboxylic acid + Ammonia + Hydrogen peroxide; enzyme: D-amino-acid oxidase (DAO)
2. 2 Adenosine triphosphate + Ammonia + Carbon dioxide + Water => 2 Adenosine diphosphate + Phosphoric acid + Carbamoyl phosphate; enzyme: Carbamoyl-phosphate synthase [ammonia], mitochondrial (CPS1)
3. 2 Adenosine triphosphate + Ammonia + Carbon dioxide + Water <= 2 Adenosine diphosphate + Carbamoyl phosphate + Phosphate; enzyme: Carbamoyl-phosphate synthase [ammonia], mitochondrial
4. Carbamoyl phosphate + Ornithine => Phosphate + Citrulline; enzyme: Ornithine carbamoyltransferase, mitochondrial (OTC)
5. Adenosine triphosphate + Citrulline + L-Aspartic acid => Adenosine monophosphate + Pyrophosphate + Argininosuccinic acid; enzyme: Argininosuccinate synthase (ASS1), argininosuccinate synthase
6. 2 Argininosuccinic acid => Fumaric acid + L-Arginine; enzyme: Argininosuccinate lyase (ASL), argininosuccinate lyase
7. Adenosine triphosphate + L-Arginine + tRNA(Arg) => Adenosine monophosphate + Pyrophosphate + L-Arginyl-tRNA(Arg); enzyme: Arginine--tRNA ligase (RARS2), Probable arginine--tRNA ligase, mitochondrial
8. L-Arginine + Glycine <=> Ornithine + Guanidoacetic acid; enzyme: Glycine amidinotransferase, mitochondrial (GATM)
9. S-Adenosylmethionine + Guanidoacetic acid => S-Adenosylhomocysteine + Creatine; enzyme: Guanidinoacetate N-methyltransferase (GAMT)
10. Adenosine triphosphate + Creatine => Adenosine diphosphate + Phosphocreatine; enzyme: Creatine kinase B-type (CKB)
11. Guanidoacetic acid + S-Adenosylhomocysteine => S-Adenosylmethionine + Creatine; enzyme: Guanidinoacetate N-methyltransferase (GAMT)
12. L-Arginine + Water => Ornithine + Urea; enzyme: Arginase-1 (ARG1)
13. 2 L-Arginine + 3 NADPH + 4 Oxygen => 2 N(omega)-Hydroxyarginine + 2 Nitric oxide + 3 NADP + 4 Water; enzyme: Nitric-oxide synthase, brain (NOS1)
14. Ornithine + Oxoglutaric acid <=> L-Glutamic γ-semialdehyde + L-Glutamic acid; enzyme: Ornithine aminotransferase, mitochondrial (OAT)
15. L-Glutamic γ-semialdehyde <=> 1-Pyrroline-5-carboxylic acid
16. 1-Pyrroline-5-carboxylic acid + NAD + 2 Water <=> L-Glutamic acid + NADH; enzyme: Delta-1-pyrroline-5-carboxylate dehydrogenase, mitochondrial (ALDH4A1)
17. L-Glutamic acid + Water + NAD => Oxoglutaric acid + Ammonia + NADH; enzyme: Glutamate dehydrogenase 1, mitochondrial (GLUD1)
18. L-Glutamic acid + NAD => NADH + Hydrogen Ion + Oxoglutaric acid; enzyme: glutamate dehydrogenase (GLUD1)
19. 1-Pyrroline-5-carboxylic acid <=> L-Proline; enzyme: Proline dehydrogenase 1, mitochondrial (PRODH)
20. L-Proline + NAD => 1-Pyrroline-5-carboxylic acid + NADH; enzyme: Pyrroline-5-carboxylate reductase 2 (PYCR2)
21. L-Proline + Oxoglutaric acid + Oxygen => 4-Hydroxyproline + Succinic acid + Carbon dioxide; enzyme: Prolyl 4-hydroxylase (P4HA3)
22. 4-Hydroxyproline + Water + Oxygen => 1-Pyrroline-4-hydroxy-2-carboxylate + Ammonia + Hydrogen peroxide; enzyme: D-amino-acid oxidase (DAO)
23. 4-Hydroxyproline + NAD => Pyrroline hydroxycarboxylic acid + NADH; enzyme: Pyrroline-5-carboxylate reductase 2 (PYCR2)
24. Pyrroline hydroxycarboxylic acid <=> L-4-Hydroxyglutamate semialdehyde
25. Pyrroline hydroxycarboxylic acid + NAD + Water => 4-Hydroxy-L-glutamic acid + NADPH; enzyme: Delta-1-pyrroline-5-carboxylate dehydrogenase, mitochondrial (ALDH4A1)
26. 4-Hydroxy-L-glutamic acid <=> L-4-Hydroxyglutamate semialdehyde; enzyme: Proline dehydrogenase 1, mitochondrial (PRODH)
27. 4-Hydroxy-L-glutamic acid + NAD + Water => L-4-Hydroxyglutamate semialdehyde + NADPH; enzyme: Delta-1-pyrroline-5-carboxylate dehydrogenase, mitochondrial (ALDH4A1)
28. 4-Hydroxyproline <=> Pyrroline hydroxycarboxylic acid; enzyme: Proline dehydrogenase 1, mitochondrial (PRODH)
29. Adenosine triphosphate + L-Proline + tRNA(Pro) => L-Prolyl-tRNA(Pro) + Adenosine monophosphate + Pyrophosphate; enzyme: Bifunctional glutamate/proline--tRNA ligase (EPRS1)
30. L-Glutamic γ-semialdehyde + NAD + Water => L-Glutamic acid + NADH + Hydrogen Ion; enzyme: Delta-1-pyrroline-5-carboxylate dehydrogenase, mitochondrial (ALDH4A1)
31. 4-Hydroxy-L-glutamic acid + Oxalacetic acid => 4-Hydroxy-2-oxoglutaric acid + L-Aspartic acid; enzyme: Aspartate aminotransferase, cytoplasmic (GOT1)
32. Oxoglutaric acid + L-Aspartic acid => Oxalacetic acid + L-Glutamic acid; enzyme: Aspartate aminotransferase, cytoplasmic (GOT1)
33. Oxalacetic acid => Citric acid

References:
PMID 20625172, PMID 19030957, PMID 9806879, PMID 6194510, PMID 6321498, PMID 11941481, PMID 3391281, PMID 3463959, PMID 2644168, PMID 9711878, PMID 12955727, PMID 11474210, PMID 3426581, PMID 3377777, PMID 3399399, PMID 3456579, PMID 3816496, PMID 2507357, PMID 8621661

Pathway: L-Arginine:Glycine Amidinotransferase Deficiency (SMP0125634)